Novobiocin biosynthesis - Methylobacillus flagellatus
KEGG pathway mfa00401
Organism: Methylobacillus flagellatus (Prokaryotes > Bacteria > Betaproteobacteria > Methylobacillus)
Derived from the reference map by orthology, which does not show that the pathway is active here.
Class: Metabolism > Biosynthesis of other secondary metabolites

[Reactions]
L-Tyrosine <=> 3-(4-Hydroxyphenyl)pyruvate. L-Tyrosine + 2-Oxoglutarate <=> 3-(4-Hydroxyphenyl)pyruvate + L-Glutamate (R00734, EC 2.6.1.1, 2.6.1.9). Catalysed by aspartate aminotransferase: Mfla_1319; histidinol-phosphate aminotransferase: Mfla_1684, Mfla_0249.
Prephenate => 3-(4-Hydroxyphenyl)pyruvate. Prephenate + NAD+ <=> 3-(4-Hydroxyphenyl)pyruvate + CO2 + NADH + H+ (R01728, EC 1.3.1.12). Catalysed by prephenate dehydrogenase: Mfla_0930, Mfla_1074.
